A KEGG organism pathway
Organism: Burkholderia arboris (Prokaryotes > Bacteria > Betaproteobacteria > Burkholderia)
Projected from a reference pathway through KEGG orthologs, so not all of it need apply to this organism.

[Reaction sequence 1]
1) L-Aspartate => 4-Phospho-L-aspartate. ATP + L-Aspartate <=> ADP + 4-Phospho-L-aspartate (R00480, EC 2.7.2.4). Catalysed by aspartate kinase: NLX30_12100.
2) 4-Phospho-L-aspartate => L-Aspartate 4-semialdehyde. L-Aspartate 4-semialdehyde + Orthophosphate + NADP+ <=> 4-Phospho-L-aspartate + NADPH + H+ (R02291, EC 1.2.1.11). Catalysed by aspartate-semialdehyde dehydrogenase: asd (NLX30_33490).
3) L-Aspartate 4-semialdehyde => (2S,4S)-4-Hydroxy-2,3,4,5-tetrahydrodipicolinate. L-Aspartate 4-semialdehyde + Pyruvate <=> (2S,4S)-4-Hydroxy-2,3,4,5-tetrahydrodipicolinate + H2O (R10147, EC 4.3.3.7). Catalysed by 4-hydroxy-tetrahydrodipicolinate synthase: dapA (NLX30_12275), dapA (NLX30_16985), NLX30_23340, NLX30_28620, NLX30_29885, NLX30_35090, NLX30_35260.
4) (2S,4S)-4-Hydroxy-2,3,4,5-tetrahydrodipicolinate => 2,3,4,5-Tetrahydrodipicolinate. 2,3,4,5-Tetrahydrodipicolinate + NAD+ + H2O <=> (2S,4S)-4-Hydroxy-2,3,4,5-tetrahydrodipicolinate + NADH + H+ (R04198, EC 1.17.1.8). Catalysed by 4-hydroxy-tetrahydrodipicolinate reductase: dapB (NLX30_03115). Alternatively: 2,3,4,5-Tetrahydrodipicolinate + NADP+ + H2O <=> (2S,4S)-4-Hydroxy-2,3,4,5-tetrahydrodipicolinate + NADPH + H+ (R04199, EC 1.17.1.8). Catalysed by 4-hydroxy-tetrahydrodipicolinate reductase: dapB.
5) 2,3,4,5-Tetrahydrodipicolinate => N-Succinyl-2-L-amino-6-oxoheptanedioate. Succinyl-CoA + 2,3,4,5-Tetrahydrodipicolinate + H2O <=> CoA + N-Succinyl-2-L-amino-6-oxoheptanedioate (R04365, EC 2.3.1.117). Catalysed by 2,3,4,5-tetrahydropyridine-2,6-dicarboxylate N-succinyltransferase: dapD (NLX30_11820).
6) N-Succinyl-2-L-amino-6-oxoheptanedioate <=> N-Succinyl-LL-2,6-diaminoheptanedioate. N-Succinyl-LL-2,6-diaminoheptanedioate + 2-Oxoglutarate <=> N-Succinyl-2-L-amino-6-oxoheptanedioate + L-Glutamate (R04475, EC 2.6.1.17). Catalysed by acetylornithine/N-succinyldiaminopimelate aminotransferase: NLX30_14630; N-succinyldiaminopimelate aminotransferase: dapC (NLX30_11815).
7) N-Succinyl-LL-2,6-diaminoheptanedioate => LL-2,6-Diaminoheptanedioate. N-Succinyl-LL-2,6-diaminoheptanedioate + H2O <=> Succinate + LL-2,6-Diaminoheptanedioate (R02734, EC 3.5.1.18). Catalysed by succinyl-diaminopimelate desuccinylase: dapE (NLX30_11830).
8) LL-2,6-Diaminoheptanedioate <=> meso-2,6-Diaminoheptanedioate (R02735, EC 5.1.1.7). Catalysed by diaminopimelate epimerase: dapF (NLX30_17660), dapF (NLX30_23395).
9) meso-2,6-Diaminoheptanedioate => L-Lysine. meso-2,6-Diaminoheptanedioate <=> L-Lysine + CO2 (R00451, EC 4.1.1.20). Catalysed by diaminopimelate decarboxylase: lysA (NLX30_26970), NLX30_35915.

[Further reactions]
- 2-Oxoadipate <=> L-2-Aminoadipate. L-2-Aminoadipate + 2-Oxoglutarate <=> 2-Oxoadipate + L-Glutamate (R01939, EC 2.6.1.39). Catalysed by 2-aminoadipate transaminase: NLX30_13705, NLX30_20290.
- meso-2,6-Diaminoheptanedioate => UDP-N-acetylmuramoyl-L-alanyl-gamma-D-glutamyl-meso-2,6-diaminopimelate. ATP + UDP-N-acetylmuramoyl-L-alanyl-D-glutamate + meso-2,6-Diaminoheptanedioate <=> ADP + Orthophosphate + UDP-N-acetylmuramoyl-L-alanyl-gamma-D-glutamyl-meso-2,6-diaminopimelate (R02788, EC 6.3.2.13). Catalysed by UDP-N-acetylmuramoyl-L-alanyl-D-glutamate--2,6-diaminopimelate ligase: NLX30_02630.
- UDP-N-acetylmuramoyl-L-alanyl-gamma-D-glutamyl-meso-2,6-diaminopimelate => UDP-N-acetylmuramoyl-L-alanyl-D-glutamyl-6-carboxy-L-lysyl-D-alanyl-D-alanine. ATP + UDP-N-acetylmuramoyl-L-alanyl-gamma-D-glutamyl-meso-2,6-diaminopimelate + D-Alanyl-D-alanine <=> ADP + Orthophosphate + UDP-N-acetylmuramoyl-L-alanyl-D-glutamyl-6-carboxy-L-lysyl-D-alanyl-D-alanine (R04617, EC 6.3.2.10). Catalysed by UDP-N-acetylmuramoyl-tripeptide--D-alanyl-D-alanine ligase: murF (NLX30_02635).
- L-Homoserine <=> L-Aspartate 4-semialdehyde. L-Homoserine + NAD+ <=> L-Aspartate 4-semialdehyde + NADH + H+ (R01773, EC 1.1.1.3). Catalysed by homoserine dehydrogenase: NLX30_10910.
- L-Homoserine <=> L-Aspartate 4-semialdehyde. L-Homoserine + NADP+ <=> L-Aspartate 4-semialdehyde + NADPH + H+ (R01775, EC 1.1.1.3). Catalysed by homoserine dehydrogenase: NLX30_10910.

This pathway is Lysine biosynthesis - Burkholderia arboris.
KEGG pathway bari00300
Class: Metabolism > Amino acid metabolism

[Modules complete in this genome]
- Lysine biosynthesis, succinyl-DAP pathway, aspartate => lysine (M00016)
